# Protein translocation > nucleus > nucleocytoplasmic transport > nuclear pore complex (NPC) > cytoplasmic filaments > nucleoporin (NUP214)

Organism: Asparagus officinalis
Source: MapMan bin assignment (PLAZA 5.0)

Genes assigned to this bin (1):
- evm.TU.AsparagusV1_07.842.V1.1

Identifier: 23.5.1.1.7.1
Parent bin: Protein translocation > nucleus > nucleocytoplasmic transport > nuclear pore complex (NPC) > cytoplasmic filaments
